AGORA2 Raoultella planticola ATCC 33531: Selenoamino acid metabolism
Organism: Raoultella planticola ATCC 33531
3 reactions and 4 genes.

reaction | equation | compartment | EC | gene rule | PMID
SEAHCYSHYD: Se-Adenosylselenohomocysteine Hydrolase | H2O + Se-Adenosylselenohomocysteine -> Adenosine + Selenohomocysteine | cytosol | 3.3.1.1 | g.242501.CDS.3651 or g.242501.CDS.5111 | -
SELCYSTS: Selanocystathionine Beta-Synthase | Selenohomocysteine + L-serine -> H2O + Selenocystathionine | cytosol | 4.2.1.22 | g.242501.CDS.1052 | -
SELNPS: Selenophosphate Synthase | ATP + H2O + Selenide -> AMP + phosphate + Selenophosphate | cytosol | 2.7.9.3 | g.242501.CDS.4578 | -